One subsystem of 16bestgem Heterosigma akashiwo, a genome-scale metabolic model of Heterosigma akashiwo: 9 reactions and 63 genes.

reaction | equation | compartment | EC | gene rule | PMID
CTP diphosphohydrolase | H2O + CTP => H+ + phosphate + CDP | cytosol | - | H_akashiwo_Contig2539_3_1 and H_akashiwo_Contig630_3_1 | -
CDPREDUCT-RXN | CDP + a reduced thioredoxin => dCDP + an oxidized thioredoxin + H2O | cytosol | - | (H_akashiwo_Contig19_37_1) or (H_akashiwo_Contig136_10_1 and H_akashiwo_Contig187_5_1) or (H_akashiwo_Contig2049_2_1) or (H_akashiwo_Contig1741_3_1) or (H_akashiwo_Contig354_9_1 and H_akashiwo_Contig345_12_1 and H_akashiwo_Contig354_7_1 and H_akashiwo_Contig3450_7_1) or (H_akashiwo_Contig1932_3_1) or (H_akashiwo_Contig19_37_1 and H_akashiwo_Contig636_3_1 and H_akashiwo_Contig1741_3_1 and H_akashiwo_Contig2049_2_1) or (H_akashiwo_Contig1104_2_1 and H_akashiwo_Contig97_16_1) or (H_akashiwo_Contig1428_6_1) | -
nucleoside diphosphate kinase | ATP + dCDP => ADP + dCTP | cytosol | - | (H_akashiwo_Contig6_66_1) or (H_akashiwo_Contig1741_3_1) or (H_akashiwo_Contig162_14_1) or (H_akashiwo_Contig349_19_1) or (H_akashiwo_Contig1545_3_1) or (H_akashiwo_Contig751_1_1) or (H_akashiwo_Contig19_37_1) or (H_akashiwo_Contig1835_4_1) or (H_akashiwo_Contig433_1_1) or (H_akashiwo_Contig2049_2_1) or (H_akashiwo_Contig350_5_1 and H_akashiwo_Contig2113_2_1) or (H_akashiwo_Contig1796_13_1 and H_akashiwo_Contig693_1_1) or (H_akashiwo_Contig19_37_1 and H_akashiwo_Contig636_3_1 and H_akashiwo_Contig1741_3_1 and H_akashiwo_Contig2049_2_1) or (H_akashiwo_Contig1906_1_1) or (H_akashiwo_Contig364_20_1) or (H_akashiwo_Contig43_46_1) or (H_akashiwo_Contig1283_2_1 and H_akashiwo_Contig673_2_1 and H_akashiwo_Contig69_17_1 and H_akashiwo_Contig441_7_1) or (H_akashiwo_Contig886_5_1 and H_akashiwo_Contig556_12_1) or (H_akashiwo_Contig1428_6_1) | -
UDPREDUCT-RXN | UDP + a reduced thioredoxin => dUDP + an oxidized thioredoxin + H2O | cytosol | - | (H_akashiwo_Contig136_10_1 and H_akashiwo_Contig187_5_1) or (H_akashiwo_Contig19_37_1) or (H_akashiwo_Contig1741_3_1) or (H_akashiwo_Contig354_9_1 and H_akashiwo_Contig345_12_1 and H_akashiwo_Contig354_7_1 and H_akashiwo_Contig3450_7_1) or (H_akashiwo_Contig1932_3_1) or (H_akashiwo_Contig2049_2_1) or (H_akashiwo_Contig19_37_1 and H_akashiwo_Contig636_3_1 and H_akashiwo_Contig1741_3_1 and H_akashiwo_Contig2049_2_1) or (H_akashiwo_Contig1104_2_1 and H_akashiwo_Contig97_16_1) or (H_akashiwo_Contig1428_6_1) | -
nucleoside diphosphate kinase | ATP + dUDP => ADP + dUTP | cytosol | - | (H_akashiwo_Contig1741_3_1) or (H_akashiwo_Contig1835_4_1) or (H_akashiwo_Contig1545_3_1) or (H_akashiwo_Contig433_1_1) or (H_akashiwo_Contig19_37_1) or (H_akashiwo_Contig751_1_1) or (H_akashiwo_Contig6_66_1) or (H_akashiwo_Contig162_14_1) or (H_akashiwo_Contig349_19_1) or (H_akashiwo_Contig1796_13_1 and H_akashiwo_Contig693_1_1) or (H_akashiwo_Contig2049_2_1) or (H_akashiwo_Contig1283_2_1 and H_akashiwo_Contig673_2_1 and H_akashiwo_Contig69_17_1 and H_akashiwo_Contig441_7_1) or (H_akashiwo_Contig19_37_1 and H_akashiwo_Contig636_3_1 and H_akashiwo_Contig1741_3_1 and H_akashiwo_Contig2049_2_1) or (H_akashiwo_Contig1906_1_1) or (H_akashiwo_Contig43_46_1) or (H_akashiwo_Contig886_5_1 and H_akashiwo_Contig556_12_1) or (H_akashiwo_Contig350_5_1 and H_akashiwo_Contig2113_2_1) or (H_akashiwo_Contig1428_6_1) | -
nucleoside-triphosphate diphosphatase | dUTP + H2O => H+ + dUMP + diphosphate | cytosol | - | (H_akashiwo_Contig107_22_1) or (H_akashiwo_Contig641_3_1) or (H_akashiwo_Contig255_1_1) or (H_akashiwo_Contig1431_2_1 and H_akashiwo_Contig737_4_1 and H_akashiwo_Contig2195_1_1) or (H_akashiwo_Contig2595_1_1 and H_akashiwo_Contig622_5_1) or (H_akashiwo_Contig53_40_1) or (H_akashiwo_Contig584_4_1 and H_akashiwo_Contig746_4_1) or (H_akashiwo_Contig1719_2_1) or (H_akashiwo_Contig1878_4_1 and H_akashiwo_Contig2001_3_1) or (H_akashiwo_Contig1431_2_1 and H_akashiwo_Contig2195_1_1) or (H_akashiwo_Contig2558_6_1) or (H_akashiwo_Contig737_4_1) or (H_akashiwo_Contig529_14_1) or (H_akashiwo_Contig90_27_1) or (H_akashiwo_Contig87_7_1 and H_akashiwo_Contig3026_1_1) or (H_akashiwo_Contig3122_2_1) or (H_akashiwo_Contig34_1_1) | -
5,10-Methylenetetrahydrofolate:dUMP C-methyltransferase | a 5,10-methylenetetrahydrofolate + dUMP => dTMP + a 7,8-dihydrofolate | cytosol | - | (H_akashiwo_Contig1234_7_1 and H_akashiwo_Contig1093_4_1) or (H_akashiwo_Contig98_1_1) or (H_akashiwo_Contig1021_1_1) or (H_akashiwo_Contig916_5_1) | -
ATP:dTMP phosphotransferase | ATP + dTMP => ADP + dTDP | cytosol | - | H_akashiwo_Contig17_71_1 | -
nucleoside diphosphate kinase | ATP + dTDP => dTTP + ADP | cytosol | - | (H_akashiwo_Contig162_14_1) or (H_akashiwo_Contig6_66_1) or (H_akashiwo_Contig433_1_1) or (H_akashiwo_Contig349_19_1) or (H_akashiwo_Contig19_37_1) or (H_akashiwo_Contig1741_3_1) or (H_akashiwo_Contig2049_2_1) or (H_akashiwo_Contig1545_3_1) or (H_akashiwo_Contig1835_4_1) or (H_akashiwo_Contig751_1_1) or (H_akashiwo_Contig1906_1_1) or (H_akashiwo_Contig19_37_1 and H_akashiwo_Contig636_3_1 and H_akashiwo_Contig1741_3_1 and H_akashiwo_Contig2049_2_1) or (H_akashiwo_Contig886_5_1 and H_akashiwo_Contig556_12_1) or (H_akashiwo_Contig350_5_1 and H_akashiwo_Contig2113_2_1) or (H_akashiwo_Contig1796_13_1 and H_akashiwo_Contig693_1_1) or (H_akashiwo_Contig1283_2_1 and H_akashiwo_Contig673_2_1 and H_akashiwo_Contig69_17_1 and H_akashiwo_Contig441_7_1) or (H_akashiwo_Contig364_20_1) or (H_akashiwo_Contig43_46_1) or (H_akashiwo_Contig1428_6_1) | -

Genes: H_akashiwo_Contig19_37_1, H_akashiwo_Contig136_10_1, H_akashiwo_Contig187_5_1, H_akashiwo_Contig2049_2_1, H_akashiwo_Contig1741_3_1, H_akashiwo_Contig354_9_1, H_akashiwo_Contig345_12_1, H_akashiwo_Contig354_7_1, H_akashiwo_Contig3450_7_1, H_akashiwo_Contig1932_3_1, H_akashiwo_Contig636_3_1, H_akashiwo_Contig1104_2_1, H_akashiwo_Contig97_16_1, H_akashiwo_Contig1428_6_1, H_akashiwo_Contig6_66_1, H_akashiwo_Contig162_14_1, H_akashiwo_Contig349_19_1, H_akashiwo_Contig1545_3_1, H_akashiwo_Contig751_1_1, H_akashiwo_Contig1835_4_1, H_akashiwo_Contig433_1_1, H_akashiwo_Contig350_5_1, H_akashiwo_Contig2113_2_1, H_akashiwo_Contig1796_13_1, H_akashiwo_Contig693_1_1, H_akashiwo_Contig1906_1_1, H_akashiwo_Contig364_20_1, H_akashiwo_Contig43_46_1, H_akashiwo_Contig1283_2_1, H_akashiwo_Contig673_2_1, H_akashiwo_Contig69_17_1, H_akashiwo_Contig441_7_1, H_akashiwo_Contig886_5_1, H_akashiwo_Contig556_12_1, H_akashiwo_Contig17_71_1, H_akashiwo_Contig107_22_1, H_akashiwo_Contig641_3_1, H_akashiwo_Contig255_1_1, H_akashiwo_Contig1431_2_1, H_akashiwo_Contig737_4_1, H_akashiwo_Contig2195_1_1, H_akashiwo_Contig2595_1_1, H_akashiwo_Contig622_5_1, H_akashiwo_Contig53_40_1, H_akashiwo_Contig584_4_1, H_akashiwo_Contig746_4_1, H_akashiwo_Contig1719_2_1, H_akashiwo_Contig1878_4_1, H_akashiwo_Contig2001_3_1, H_akashiwo_Contig2558_6_1, H_akashiwo_Contig529_14_1, H_akashiwo_Contig90_27_1, H_akashiwo_Contig87_7_1, H_akashiwo_Contig3026_1_1, H_akashiwo_Contig3122_2_1, H_akashiwo_Contig34_1_1, H_akashiwo_Contig2539_3_1, H_akashiwo_Contig630_3_1, H_akashiwo_Contig1234_7_1, H_akashiwo_Contig1093_4_1, H_akashiwo_Contig98_1_1, H_akashiwo_Contig1021_1_1, H_akashiwo_Contig916_5_1

Subsystem: pyrimidine deoxyribonucleotides de novo biosynthesis I